Polypeptide chain elongation in Psychrobacillus vulpis

Class: Protein biosynthesis. Proteins placed by automatic annotation (unreviewed entries).

Other members. Genes: efp (FG384_11605, A0A544TQ65)
